# Primary immunodeficiency - Dasypus novemcinctus (nine-banded armadillo)
KEGG pathway dnm05340
Organism: Dasypus novemcinctus (nine-banded armadillo) (Eukaryotes > Animals > Mammals > other Eutheria)
Projected from a reference pathway through KEGG orthologs, so not all of it need apply to this organism.
Class: Human Diseases > Immune disease

Primary immunodeficiencies (PIs) are a heterogeneous group of disorders, which affect cellular and humoral immunity or non-specific host defense mechanisms mediated by complement proteins, and cells such as phagocytes and natural killer (NK) cells. These disorders of the immune system cause increased susceptibility to infection, autoimmune disease, and malignancy. Most of PIs are due to genetic defects that affect cell maturation or function at different levels during hematopoiesis. Disruption of the cellular immunity is observed in patients with defects in T cells or both T and B cells. These cellular immunodeficiencies comprise 20% of all PIs. Disorders of humoral immunity affect B-cell differentiation and antibody production. They account for 70% of all PIs.

Genes:
- ADA (101427075): adenosine deaminase [K01488; EC 3.5.4.4]
- CD40 (101440382): tumor necrosis factor receptor superfamily member 5 [K03160]
- CD40LG (101426835): CD40 ligand [K03161]
- UNG (101423100): uracil-DNA glycosylase isoform X1 [K03648; EC 3.2.2.27]
- IL2RG (101437298): cytokine receptor common subunit gamma isoform X1 [K05070]
- IL7R (101443015): interleukin-7 receptor subunit alpha isoform X1 [K05072]
- TNFRSF13B (101416908): tumor necrosis factor receptor superfamily member 13B isoform X2 [K05150]
- TNFRSF13C (101432032): tumor necrosis factor receptor superfamily member 13C [K05151]
- TAP1 (101433457): antigen peptide transporter 1 [K05653; EC 7.4.2.14]
- TAP2 (101423323): antigen peptide transporter 2 [K05654; EC 7.4.2.14]
- LCK (101445129): tyrosine-protein kinase Lck [K05856; EC 2.7.10.2]
- CD3D (101413471): T-cell surface glycoprotein CD3 delta chain [K06450]
- CD3E (101421796): T-cell surface glycoprotein CD3 epsilon chain [K06451]
- CD4 (101411381): T-cell surface glycoprotein CD4 isoform X1 [K06454]
- CD8A (101423203): T-cell surface glycoprotein CD8 alpha chain [K06458]
- CD8B (101421485): T-cell surface glycoprotein CD8 beta chain [K06459]
- CD19 (101446368): B-lymphocyte antigen CD19 [K06465]
- PTPRC (101447100): receptor-type tyrosine-protein phosphatase C [K06478; EC 3.1.3.48]
- CD79A (101424911): B-cell antigen receptor complex-associated protein alpha chain [K06506]
- ICOS (101416651): inducible T-cell costimulator [K06713]
- 101423469: putative V-set and immunoglobulin domain-containing-like protein IGHV4OR15-8 [K06856]
- IKBKG (101439489): NF-kappa-B essential modulator isoform X1 [K07210]
- ZAP70 (101423099): tyrosine-protein kinase ZAP-70 [K07360; EC 2.7.10.2]
- BTK (101426005): tyrosine-protein kinase BTK [K07370; EC 2.7.10.2]
- BLNK (101442155): B-cell linker protein [K07371]
- CIITA (101426564): MHC class II transactivator [K08060; EC 2.7.11.1]
- RFX5 (101425907): LOW QUALITY PROTEIN: DNA-binding protein RFX5 [K08061]
- RFXANK (101413128): DNA-binding protein RFXANK-like [K08062]
- RFXAP (101432051): regulatory factor X-associated protein [K08063]
- AIRE (101421514): LOW QUALITY PROTEIN: autoimmune regulator [K10603]
- RAG1 (101436087): V(D)J recombination-activating protein 1 [K10628; EC 2.3.2.27]
- DCLRE1C (101416924): protein artemis [K10887; EC 3.1.-.-]
- RAG2 (101436508): V(D)J recombination-activating protein 2 [K10988]
- 101417910: activation-induced cytidine deaminase [K10989; EC 3.5.4.38]
- AICDA (101428702): activation-induced cytidine deaminase [K10989; EC 3.5.4.38]
- JAK3 (101430345): Janus kinase 3 [K11218; EC 2.7.10.2]
- ORAI1 (101446748): calcium release-activated calcium channel protein 1 [K16056]
